Pathway: Parkinson disease - Bos mutus (wild yak)
KEGG pathway bom05012
Organism: Bos mutus (wild yak) (Eukaryotes > Animals > Mammals > Artiodactyla)
The steps and any description are KEGG's general ones. This genome's genes are matched to them by orthology.
Class: Human Diseases > Neurodegenerative disease

[Interactions and regulation (reference wiring, genes placed by orthology)]
* UBA1/UBA7 binds UBA52 group (UBA52, RPS27A, UBB, UBC, 102283817 [RP-L40e], 102280318 [RP-S27Ae], 138987192 [RP-S27Ae]).
* PRKN/102284805 [PARK2] has lost its interaction with UBE2L3/UBE2L6, the complex of PSMA6 group (PSMA6, PSMA2, PSMA4, PSMA8, PSMA7, PSMA5, PSMA1, PSMA3, PSMB6, PSMB7, PSMB3, PSMB2, PSMB5, PSMB1, PSMB4) + PSMC2 group (PSMC2, PSMC1, PSMC4, PSMC6, PSMC3, PSMC5, PSMD2, PSMD1, PSMD3, PSMD9, PSMD12, PSMD11, PSMD6, PSMD7, PSMD13, PSMD4, PSMD14, PSMD8, ADRM1, SEM1), SNCA, GPR37, SEPTIN5 and SNCAIP.
* UBE2L3/UBE2L6 binds UBA52 group.
* UBA52 group binds UBA52 group.
* SNCA inhibits the complex of PSMA6 group + PSMC2 group.
* SNCA inhibits HSPA5.
* HSPA5 inhibits ATF6, ERN1 and EIF2AK3.
* ATF6 induces expression of DDIT3.
* EIF2AK3 activates EIF2S1.
* EIF2S1 activates ATF4.
* ATF4 induces expression of DDIT3.
* ERN1 activates XBP1.
* Adenosine activates ADORA2A.
* ADORA2A activates GNAL/102266153 [GNAS]/102286123 [GNAS].
* GNAL/102266153 [GNAS]/102286123 [GNAS] activates ADCY5.
* ADCY5 activates 3',5'-Cyclic AMP.
* 3',5'-Cyclic AMP activates PRKACB/PRKACA.
* Calcium cation activates CALM2 group (CALM2, CALML3, CALM1, CALM3, CALML4, CALML6, 102265605 [CALM], 102266295 [CALM], 102271961 [CALM], 102280361 [CALM], 102287375 [CALM]).
* CALM2 group activates CAMK2A group (CAMK2A, CAMK2G, CAMK2D, CAMK2B).
* CAMK2A group activates MAPT by phosphorylation.
* PRKN/102284805 [PARK2] activates PLCG1.
* PLCG1 activates D-myo-Inositol 1,4,5-trisphosphate and Diacylglycerol.
* D-myo-Inositol 1,4,5-trisphosphate activates ITPR1/ITPR2/ITPR3.
* ITPR1/ITPR2/ITPR3 activates Calcium cation.
* PRKN/102284805 [PARK2] has lost its interaction with MAOA/MAOB.
* SNCA has lost its interaction with TH.
* Dopamine has lost its interaction with DRD2 and DRD1.
* DRD2 has lost its interaction with GNAI1/GNAI2/GNAI3.
* GNAI1/GNAI2/GNAI3 has lost its interaction with ADCY5.
* DRD1 has lost its interaction with GNAL/102266153 [GNAS]/102286123 [GNAS].
* GNAL/102266153 [GNAS]/102286123 [GNAS] has lost its interaction with ADCY5.
* ADCY5 has lost its interaction with 3',5'-Cyclic AMP.
* 3',5'-Cyclic AMP has lost its interaction with PRKACB/PRKACA.
* SNCA inhibits SLC18A2/SLC18A1.
* Rotenone inhibits ND1 group (ND1, ND2, ND3, ND4, ND4L, ND5, ND6, NDUFV1, NDUFV2, NDUFV3, NDUFA1, NDUFA2, NDUFA3, COXFA4, COXFA4L2, NDUFA5, NDUFA6, NDUFA7, NDUFA8, NDUFA9, NDUFA10, NDUFAB1, NDUFA11, NDUFA12, NDUFA13, NDUFB1, NDUFB2, NDUFB3, NDUFB4, NDUFB5, NDUFB6, NDUFB7, NDUFB8, NDUFB9, NDUFB10, NDUFB11, NDUFS1, NDUFS2, NDUFS3, NDUFS4, NDUFS5, NDUFS6, NDUFS7, NDUFS8, NDUFC1, NDUFC2, 102287341 [NDUFA1], 102278402 [NDUFA5], 102269545 [NDUFAB1], 102287792 [NDUFA12], 102270846 [NDUFB4], 102270261 [NDUFB8]).
* Manganese inhibits SDHA group (SDHA, SDHB, SDHC, SDHD).
* 1-Methyl-4-phenylpyridinium inhibits ND1 group.
* PINK1 inhibits ND1 group.
* SNCA inhibits ND1 group.
* Calcium cation activates VDAC1 group (VDAC1, SLC25A5, SLC25A6, SLC25A4, SLC25A31, PPIF, VDAC2, VDAC3, 102276673 [VDAC1]).
* VDAC1 group activates CYCS group (CYCS, 102276866 [CYC], 102277261 [CYC], 102283393 [CYC], 106700494 [CYC]).
* CYCS group activates CASP9.
* CASP9 activates CASP3.
* TRAP1 inhibits CYCS group.
* PINK1 has lost its interaction with HTRA2.
* HTRA2 inhibits CYCS group.
* APAF1 activates CASP9.
* Maneb inhibits UQCRFS1 group (UQCRFS1, CYTB, CYC1, UQCRC1, UQCRC2, UQCRH, UQCRB, UQCRQ, UQCR10, UQCR11).
* PINK1 has lost its interaction with PRKN/102284805 [PARK2].
* PRKN/102284805 [PARK2] has lost its interaction with MFN1/MFN2.
* PARK7 has lost its interaction with BCL2L1/102271380 [BCL2L1].
* BCL2L1/102271380 [BCL2L1] has lost its interaction with BAX.
* BAX activates CYCS group.
* PRKN/102284805 [PARK2] has lost its interaction with BAX.
* SNCA inhibits KIF5A group (KIF5A, KIF5C, KIF5B, KLC1, KLC2, KLC4, KLC3).
* TUBAL3 group (TUBAL3, TUBA1B, TUBA8, TUBA4A, 102270959 [TUBA], 102273697 [TUBA], 102281213 [TUBA], 138987704 [TUBA], 138987928 [TUBA], 138991458 [TUBA]) binds TUBB4B group (TUBB4B, TUBB4A, TUBB, TUBB2A, TUBB6, TUBB1, 102277577 [TUBB], 102279506 [TUBB], 102285043 [TUBB], 106701394 [TUBB]).
* Reactive oxygen species inhibits KEAP1 and TXN/TXN2.
* TXN/TXN2 inhibits the complex of DAXX + MAP3K5.
* The complex of DAXX + MAP3K5 activates MAPK9/MAPK10/MAPK8.
* KEAP1 inhibits NFE2L2.
* NFE2L2 induces expression of TXN/TXN2.
* DAXX has lost its interaction with PARK7 and TP53.
* PARK7 has lost its interaction with the complex of DAXX + MAP3K5, NFE2L2 and TP53.
* TP53 induces expression of DUSP1.

[Genes]
* SDHA (102278228): succinate dehydrogenase [ubiquinone] flavoprotein subunit, mitochondrial isoform X1 [K00234; EC 1.3.5.1]
* SDHB (102274978): succinate dehydrogenase [ubiquinone] iron-sulfur subunit, mitochondrial isoform X1 [K00235; EC 1.3.5.1]
* SDHC (102277085): succinate dehydrogenase cytochrome b560 subunit, mitochondrial [K00236]
* SDHD (102281830): succinate dehydrogenase [ubiquinone] cytochrome b small subunit, mitochondrial isoform X1 [K00237]
* MAOA (102278212): monoamine oxidase A [K00274; EC 1.4.3.4]
* MAOB (102278499): monoamine oxidase B [K00274; EC 1.4.3.4]
* UQCRFS1 (102283287): cytochrome b-c1 complex subunit Rieske, mitochondrial [K00411; EC 7.1.1.8]
* CYTB (22161778): cytochrome b [K00412]
* CYC1 (102270480): cytochrome c1, heme protein, mitochondrial [K00413]
* UQCRC1 (102272636): cytochrome b-c1 complex subunit 1, mitochondrial [K00414]
* UQCRC2 (102281629): cytochrome b-c1 complex subunit 2, mitochondrial [K00415]
* UQCRH (102282170): cytochrome b-c1 complex subunit 6, mitochondrial isoform X1 [K00416]
* UQCRB (102283409): cytochrome b-c1 complex subunit 7 isoform X1 [K00417]
* UQCRQ (102271679): cytochrome b-c1 complex subunit 8 [K00418]
* UQCR10 (102270524): cytochrome b-c1 complex subunit 9 isoform X1 [K00419]
* UQCR11 (102273579): cytochrome b-c1 complex subunit 10 [K00420]
* TH (102274970): tyrosine hydroxylase [K00501; EC 1.14.16.2]
* PLCG1 (102265099): 1-phosphatidylinositol 4,5-bisphosphate phosphodiesterase gamma-1 isoform X1 [K01116; EC 3.1.4.11]
* APAF1 (102285660): apoptotic protease-activating factor 1 isoform X1 [K02084]
* ATP8 (22161770): ATP synthase F0 subunit 8 [K02125]
* ATP6 (22161771): ATP synthase F0 subunit 6 [K02126]
* ATP5PB (102287079): ATP synthase F(0) complex subunit B1, mitochondrial [K02127]
* ATP5MC2 (102265342): ATP synthase F(0) complex subunit C2, mitochondrial [K02128]
* 102266899: F-type H+-transporting ATPase subunit c [K02128]
* ATP5MC1 (102272523): ATP synthase F(0) complex subunit C1, mitochondrial [K02128]
* ATP5MC3 (102284908): ATP synthase F(0) complex subunit C3, mitochondrial [K02128]
* ATP5PF (102276478): ATP synthase-coupling factor 6, mitochondrial isoform X1 [K02131]
* ATP5F1A (102276545): ATP synthase subunit alpha, mitochondrial [K02132]
* ATP5F1B (102281283): ATP synthase subunit beta, mitochondrial [K02133; EC 7.1.2.2]
* ATP5F1D (102278585): ATP synthase subunit delta, mitochondrial [K02134]
* 102283527: F-type H+-transporting ATPase subunit epsilon [K02135]
* ATP5F1E (106701624): ATP synthase subunit epsilon, mitochondrial [K02135]
* ATP5F1C (102272177): ATP synthase subunit gamma, mitochondrial isoform X1 [K02136]
* ATP5PO (102277102): ATP synthase subunit O, mitochondrial [K02137]
* ATP5PD (102283543): ATP synthase subunit d, mitochondrial [K02138]
* BAX (102279740): apoptosis regulator BAX isoform X1 [K02159]
* 102265605: calmodulin-alpha [K02183]
* 102266295: calmodulin [K02183]
* CALM2 (102268061): calmodulin-2 isoform X2 [K02183]
* CALML3 (102269657): calmodulin-like protein 3 [K02183]
* 102271961: calmodulin-2/4-like [K02183]
* 102280361: calmodulin-alpha [K02183]
* CALM1 (102281667): calmodulin-1 isoform X1 [K02183]
* CALM3 (102282476): calmodulin-3 [K02183]
* CALML4 (102284406): calmodulin-like protein 4 [K02183]
* CALML6 (102285968): LOW QUALITY PROTEIN: calmodulin-like protein 6 [K02183]
* 102287375: calmodulin [K02183]
* CASP3 (102287348): caspase-3 [K02187; EC 3.4.22.56]
* 102267288: cytochrome c oxidase subunit 1-like [K02256; EC 7.1.1.9]
* 102278784: cytochrome c oxidase subunit 1-like [K02256; EC 7.1.1.9]
* COX1 (22161768): cytochrome c oxidase subunit I [K02256; EC 7.1.1.9]
* COX2 (22161769): cytochrome c oxidase subunit II [K02261]
* COX3 (22161772): cytochrome c oxidase subunit III [K02262]
* COX4I1 (102273691): cytochrome c oxidase subunit 4 isoform 1, mitochondrial [K02263]
* COX4I2 (102278005): cytochrome c oxidase subunit 4 isoform 2, mitochondrial isoform X1 [K02263]
* 106701007: cytochrome c oxidase subunit 4 isoform 1, mitochondrial-like [K02263]
* 102274326: cytochrome c oxidase subunit 5A, mitochondrial-like [K02264]
* COX5A (102279149): cytochrome c oxidase subunit 5A, mitochondrial [K02264]
* 102264524: cytochrome c oxidase subunit 5B, mitochondrial-like [K02265]
* COX5B (102286844): cytochrome c oxidase subunit 5B, mitochondrial [K02265]
* COX6A1 (102266923): cytochrome c oxidase subunit 6A1, mitochondrial [K02266]
* COX6A2 (102269681): cytochrome c oxidase subunit 6A2, mitochondrial [K02266]
* 102270387: cytochrome c oxidase subunit 6b [K02267]
* COX6B1 (102275847): cytochrome c oxidase subunit 6B1 [K02267]
* COX6B2 (102286900): cytochrome c oxidase subunit 6B2 [K02267]
* COX6C (102269295): cytochrome c oxidase subunit 6C [K02268]
* 102273168: cytochrome c oxidase subunit 7a [K02270]
* COX7A2 (102278351): cytochrome c oxidase subunit 7A2, mitochondrial [K02270]
* COX7A1 (102282043): cytochrome c oxidase subunit 7A1, mitochondrial [K02270]
* COX7A2L (102286307): cytochrome c oxidase subunit 7A2-like, mitochondrial [K02270]
* COX7B2 (102265796): cytochrome c oxidase subunit 7B2, mitochondrial [K02271]
* COX7B (102277731): cytochrome c oxidase subunit 7B, mitochondrial [K02271]
* COX7C (102264900): cytochrome c oxidase subunit 7C, mitochondrial [K02272]
* 102266263: cytochrome c oxidase subunit 7C, mitochondrial [K02272]
* 102267680: cytochrome c oxidase subunit 7c [K02272]
* 102270649: cytochrome c oxidase subunit 7c [K02272]
* 102282881: cytochrome c oxidase subunit 7c [K02272]
* 102284257: cytochrome c oxidase subunit 7c [K02272]
* 102285770: uncharacterized LOC102285770 [K02272]
* 102288051: cytochrome c oxidase subunit 7c [K02272]
* 106700981: cytochrome c oxidase subunit 7c [K02272]
* COX8A (102279352): cytochrome c oxidase subunit 8A, mitochondrial [K02273]
* DAXX (102264458): LOW QUALITY PROTEIN: death domain-associated protein 6 [K02308]
* PSMA1 (102282779): proteasome subunit alpha type-1 [K02725; EC 3.4.25.1]
* PSMA2 (102280502): proteasome subunit alpha type-2 [K02726; EC 3.4.25.1]
* PSMA3 (102278344): proteasome subunit alpha type-3 isoform X2 [K02727; EC 3.4.25.1]
* PSMA4 (102281751): proteasome subunit alpha type-4 [K02728; EC 3.4.25.1]
* PSMA5 (102286734): proteasome subunit alpha type-5 [K02729; EC 3.4.25.1]
* PSMA6 (102268867): proteasome subunit alpha type-6 [K02730; EC 3.4.25.1]
* PSMA8 (102267252): proteasome subunit alpha-type 8 isoform X2 [K02731; EC 3.4.25.1]
* PSMA7 (102267294): proteasome subunit alpha type-7 [K02731; EC 3.4.25.1]
* PSMB1 (102283073): proteasome subunit beta type-1 [K02732; EC 3.4.25.1]
* PSMB2 (102273312): proteasome subunit beta type-2 [K02734; EC 3.4.25.1]
* PSMB3 (102285347): proteasome subunit beta type-3 [K02735; EC 3.4.25.1]
* PSMB4 (102273322): LOW QUALITY PROTEIN: proteasome subunit beta type-4 [K02736; EC 3.4.25.1]
* PSMB5 (102277881): proteasome subunit beta type-5 [K02737; EC 3.4.25.1]
* PSMB6 (102288037): proteasome subunit beta type-6 isoform X1 [K02738; EC 3.4.25.1]
* PSMB7 (102287415): proteasome subunit beta type-7 [K02739; EC 3.4.25.1]
* UBA52 (102268434): ubiquitin A-52 residue ribosomal protein fusion product 1 [K02927]
* 102283817: ubiquitin-like [K02927]
* 102280318: ubiquitin-ribosomal protein eS31 fusion protein-like [K02977]
* RPS27A (102282792): ribosomal protein S27a [K02977]
* 138987192: ubiquitin-ribosomal protein eS31 fusion protein-like [K02977]
* PSMD2 (102278209): 26S proteasome non-ATPase regulatory subunit 2 [K03028]
* PSMD4 (102270676): 26S proteasome non-ATPase regulatory subunit 4 isoform X2 [K03029]
* PSMD14 (102287909): 26S proteasome non-ATPase regulatory subunit 14 isoform X1 [K03030]
* PSMD8 (102265951): 26S proteasome non-ATPase regulatory subunit 8 [K03031]
* PSMD1 (102271943): 26S proteasome non-ATPase regulatory subunit 1 [K03032]
* PSMD3 (102271911): 26S proteasome non-ATPase regulatory subunit 3 [K03033]
* PSMD12 (102279603): 26S proteasome non-ATPase regulatory subunit 12 [K03035]
* PSMD11 (102266745): 26S proteasome non-ATPase regulatory subunit 11 [K03036]
* PSMD6 (102281977): 26S proteasome non-ATPase regulatory subunit 6 [K03037]
* PSMD7 (102280022): 26S proteasome non-ATPase regulatory subunit 7 [K03038]
* PSMD13 (102274269): 26S proteasome non-ATPase regulatory subunit 13 [K03039]
* PSMC2 (102266173): 26S proteasome regulatory subunit 7 [K03061]
* PSMC1 (102284281): 26S proteasome regulatory subunit 4 [K03062]
* PSMC4 (102266918): 26S proteasome regulatory subunit 6B [K03063]
* PSMC6 (102285542): 26S proteasome regulatory subunit 10B [K03064]
* PSMC3 (102277499): 26S proteasome regulatory subunit 6A [K03065]
* PSMC5 (102273025): 26S proteasome regulatory subunit 8 [K03066]
* UBA1 (102283600): ubiquitin like modifier activating enzyme 1 [K03178; EC 6.2.1.45]
* EIF2S1 (102270765): eukaryotic translation initiation factor 2 subunit 1 [K03237]
* TXN (102265694): thioredoxin [K03671]
* TXN2 (102282401): thioredoxin [K03671]
* ND1 (22161779): NADH dehydrogenase subunit 1 [K03878; EC 7.1.1.2]
* ND2 (22161767): NADH dehydrogenase subunit 2 [K03879; EC 7.1.1.2]
* ND3 (22161773): NADH dehydrogenase subunit 3 [K03880; EC 7.1.1.2]
* ND4 (22161775): NADH dehydrogenase subunit 4 [K03881; EC 7.1.1.2]
* ND4L (22161774): NADH dehydrogenase subunit 4L [K03882; EC 7.1.1.2]
* ND5 (22161776): NADH dehydrogenase subunit 5 [K03883; EC 7.1.1.2]
* ND6 (22161777): NADH dehydrogenase subunit 6 [K03884; EC 7.1.1.2]
* NDUFS1 (102269675): LOW QUALITY PROTEIN: NADH-ubiquinone oxidoreductase 75 kDa subunit, mitochondrial [K03934; EC 7.1.1.2]
* NDUFS2 (102274147): NADH dehydrogenase [ubiquinone] iron-sulfur protein 2, mitochondrial isoform X1 [K03935; EC 7.1.1.2]
* NDUFS3 (102281347): NADH dehydrogenase [ubiquinone] iron-sulfur protein 3, mitochondrial [K03936; EC 7.1.1.2]
* NDUFS4 (102275372): NADH dehydrogenase [ubiquinone] iron-sulfur protein 4, mitochondrial isoform X2 [K03937]
* NDUFS5 (102282129): NADH dehydrogenase [ubiquinone] iron-sulfur protein 5 [K03938]
* NDUFS6 (106700772): NADH dehydrogenase [ubiquinone] iron-sulfur protein 6, mitochondrial [K03939]
* NDUFS7 (102277555): NADH dehydrogenase [ubiquinone] iron-sulfur protein 7, mitochondrial [K03940; EC 7.1.1.2]
* NDUFS8 (102286718): NADH dehydrogenase [ubiquinone] iron-sulfur protein 8, mitochondrial isoform X1 [K03941; EC 7.1.1.2]
* NDUFV1 (102272484): NADH dehydrogenase [ubiquinone] flavoprotein 1, mitochondrial [K03942; EC 7.1.1.2]
* NDUFV2 (102276453): NADH dehydrogenase [ubiquinone] flavoprotein 2, mitochondrial [K03943; EC 7.1.1.2]
* NDUFV3 (102285119): NADH dehydrogenase [ubiquinone] flavoprotein 3, mitochondrial isoform X2 [K03944]
* NDUFA1 (102279499): NADH dehydrogenase [ubiquinone] 1 alpha subcomplex subunit 1 [K03945]
* 102287341: NADH dehydrogenase [ubiquinone] 1 alpha subcomplex subunit 1-like [K03945]
* NDUFA2 (102285927): NADH dehydrogenase [ubiquinone] 1 alpha subcomplex subunit 2 [K03946]
* NDUFA3 (102287118): NADH:ubiquinone oxidoreductase subunit A3 [K03947]
* COXFA4 (102278208): cytochrome c oxidase subunit NDUFA4 [K03948]
* COXFA4L2 (102286782): NADH dehydrogenase [ubiquinone] 1 alpha subcomplex subunit 4-like 2 [K03948]
* 102278402: NADH dehydrogenase [ubiquinone] 1 alpha subcomplex subunit 5-like [K03949]
* NDUFA5 (102282910): NADH dehydrogenase [ubiquinone] 1 alpha subcomplex subunit 5 [K03949]
* NDUFA6 (102281197): NADH dehydrogenase [ubiquinone] 1 alpha subcomplex subunit 6 [K03950]
* NDUFA7 (102275104): NADH dehydrogenase [ubiquinone] 1 alpha subcomplex subunit 7 [K03951]
* NDUFA8 (102286379): NADH dehydrogenase [ubiquinone] 1 alpha subcomplex subunit 8 [K03952]
* NDUFA9 (102270113): NADH dehydrogenase [ubiquinone] 1 alpha subcomplex subunit 9, mitochondrial [K03953]
* NDUFA10 (102271415): LOW QUALITY PROTEIN: NADH dehydrogenase [ubiquinone] 1 alpha subcomplex subunit 10, mitochondrial [K03954]
* 102269545: acyl carrier protein, mitochondrial-like [K03955]
* NDUFAB1 (102271332): acyl carrier protein, mitochondrial [K03955]
* NDUFA11 (102271827): NADH dehydrogenase [ubiquinone] 1 alpha subcomplex subunit 11 [K03956]
* NDUFB1 (102278125): NADH:ubiquinone oxidoreductase subunit B1 [K03957]
* NDUFB2 (102278908): NADH dehydrogenase [ubiquinone] 1 beta subcomplex subunit 2, mitochondrial [K03958]
* NDUFB3 (102283359): NADH dehydrogenase [ubiquinone] 1 beta subcomplex subunit 3 isoform X2 [K03959]
* 102270846: NADH dehydrogenase [ubiquinone] 1 beta subcomplex subunit 4 [K03960]
* NDUFB4 (102274842): NADH dehydrogenase [ubiquinone] 1 beta subcomplex subunit 4 [K03960]
* NDUFB5 (102277192): NADH dehydrogenase [ubiquinone] 1 beta subcomplex subunit 5, mitochondrial [K03961]
* NDUFB6 (102277839): NADH dehydrogenase [ubiquinone] 1 beta subcomplex subunit 6 [K03962]
* NDUFB7 (102279407): NADH dehydrogenase [ubiquinone] 1 beta subcomplex subunit 7 [K03963]
* 102270261: NADH dehydrogenase (ubiquinone) 1 beta subcomplex subunit 8 [K03964]
* NDUFB8 (102285299): NADH dehydrogenase [ubiquinone] 1 beta subcomplex subunit 8, mitochondrial [K03964]
* NDUFB9 (102287778): NADH dehydrogenase [ubiquinone] 1 beta subcomplex subunit 9 isoform X2 [K03965]
* NDUFB10 (102282668): NADH dehydrogenase [ubiquinone] 1 beta subcomplex subunit 10 [K03966]
* NDUFC1 (102278157): NADH dehydrogenase [ubiquinone] 1 subunit C1, mitochondrial [K03967]
* NDUFC2 (102277732): NADH dehydrogenase [ubiquinone] 1 subunit C2 [K03968]
* DRD1 (102277347): D(1A) dopamine receptor [K04144]
* DRD2 (102271086): D(2) dopamine receptor isoform X1 [K04145]
* GPR37 (102274782): G protein-coupled receptor 37 [K04243]
* ADORA2A (102275057): adenosine receptor A2a [K04266]
* PRKACB (102269124): cAMP-dependent protein kinase catalytic subunit beta isoform X1 [K04345; EC 2.7.11.11]
* PRKACA (102281757): LOW QUALITY PROTEIN: cAMP-dependent protein kinase catalytic subunit alpha [K04345; EC 2.7.11.11]
* ATF4 (102267423): cyclic AMP-dependent transcription factor ATF-4 [K04374]
* MAPT (102270620): microtubule-associated protein tau isoform X9 [K04380]
* CASP9 (102268660): caspase-9 isoform X1 [K04399; EC 3.4.22.62]
* MAP3K5 (102276849): LOW QUALITY PROTEIN: mitogen-activated protein kinase kinase kinase 5 [K04426; EC 2.7.11.25]
* MAPK9 (102266960): mitogen-activated protein kinase 9 isoform X1 [K04440; EC 2.7.11.24]
* MAPK10 (102272421): mitogen-activated protein kinase 10 [K04440; EC 2.7.11.24]
* MAPK8 (102277976): mitogen-activated protein kinase 8 isoform X1 [K04440; EC 2.7.11.24]
* TP53 (102272370): cellular tumor antigen p53 [K04451]
* DDIT3 (102284065): DNA damage inducible transcript 3 [K04452]
* DDIT3 (138983909): DNA damage-inducible transcript 3 protein [K04452]
* CAMK2A (102271451): calcium/calmodulin-dependent protein kinase type II subunit alpha [K04515; EC 2.7.11.17]
* CAMK2G (102279381): calcium/calmodulin-dependent protein kinase type II subunit gamma isoform X1 [K04515; EC 2.7.11.17]
* CAMK2D (102280002): calcium/calmodulin-dependent protein kinase type II subunit delta isoform X1 [K04515; EC 2.7.11.17]
* CAMK2B (102281822): calcium/calmodulin-dependent protein kinase type II subunit beta isoform X1 [K04515; EC 2.7.11.17]
* SNCA (102269395): synuclein alpha [K04528]
* UBE2L3 (102276728): ubiquitin conjugating enzyme E2 L3 [K04552; EC 2.3.2.23]
* UBE2L6 (102279716): ubiquitin conjugating enzyme E2 L6 [K04553; EC 2.3.2.23]
* UBE2J2 (102275186): ubiquitin-conjugating enzyme E2 J2 [K04554; EC 2.3.2.23]
* UBE2G2 (102283493): ubiquitin-conjugating enzyme E2 G2 isoform X2 [K04555; EC 2.3.2.23]
* PRKN (102270304): E3 ubiquitin-protein ligase parkin isoform X1 [K04556; EC 2.3.2.31]
* 102284805: E3 ubiquitin-protein ligase parkin [K04556; EC 2.3.2.31]
* SEPTIN5 (102276297): septin 5 [K04557]
* SNCAIP (102277397): synuclein alpha interacting protein [K04558]
* SOD1 (102279265): superoxide dismutase, Cu-Zn family [K04565; EC 1.15.1.1]
* 102271380: bcl-2-like protein 1 [K04570]
* BCL2L1 (102277355): bcl-2-like protein 1 [K04570]
* GNAI1 (102273920): G protein subunit alpha i1 [K04630]
* GNAI2 (102274651): G protein subunit alpha i2 [K04630]
* GNAI3 (102285228): G protein subunit alpha i3 [K04630]
* 102266153: guanine nucleotide-binding protein G(s) subunit alpha isoforms XLas [K04632]
* 102286123: neuroendocrine secretory protein 55 [K04632]
* GNAL (102272478): guanine nucleotide-binding protein G(olf) subunit alpha isoform X1 [K04633]
* ITPR1 (102269088): inositol 1,4,5-trisphosphate-gated calcium channel ITPR1 isoform X1 [K04958]
* ITPR2 (102269013): inositol 1,4,5-trisphosphate-gated calcium channel ITPR2 isoform X1 [K04959]
* ITPR3 (102271039): inositol 1,4,5-trisphosphate-gated calcium channel ITPR3 [K04960]
* RYR3 (102270854): LOW QUALITY PROTEIN: ryanodine receptor 3 [K04963]
* SLC6A3 (102268138): solute carrier family 6 member 3 [K05036]
* UCHL1 (102282378): ubiquitin C-terminal hydrolase L1 [K05611; EC 3.4.19.12]
* NFE2L2 (102283500): nuclear factor erythroid 2-related factor 2 isoform X2 [K05638]
* PARK7 (102288078): Parkinsonism associated deglycase [K05687; EC 3.5.1.124]
* PINK1 (102277915): PTEN induced putative kinase 1 [K05688; EC 2.7.11.1]
* VDAC1 (102266916): non-selective voltage-gated ion channel VDAC1 [K05862]
* 102276673: voltage-dependent anion channel protein 1 [K05862]
* SLC25A5 (102275932): ADP/ATP translocase 2 [K05863]
* SLC25A6 (102280125): ADP/ATP translocase 3 [K05863]
* SLC25A4 (102286445): ADP/ATP translocase 1 [K05863]
* SLC25A31 (102287077): ADP/ATP translocase 4 [K05863]
* MFN2 (102264443): mitofusin 2 [K06030; EC 3.6.5.-]
* ADRM1 (102287800): proteasomal ubiquitin receptor ADRM1 [K06691]
* PSMD9 (102272891): 26S proteasome non-ATPase regulatory subunit 9 [K06693]
* TUBAL3 (102269928): tubulin alpha chain-like 3 [K07374]
* TUBA1B (102270684): tubulin alpha-1B chain [K07374]
* 102270959: tubulin alpha-1C chain [K07374]
* 102273697: uncharacterized LOC102273697 [K07374]
* TUBA8 (102280120): tubulin alpha-8 chain [K07374]
* TUBA4A (102280742): tubulin alpha 4a [K07374]
* 102281213: tubulin alpha-1D chain [K07374]
* 138987704: tubulin alpha-1A chain-like [K07374]
* 138987928: tubulin alpha-1A chain [K07374]
* 138991458: tubulin alpha-3 chain [K07374]
* TUBB4B (102269975): tubulin beta 4B class IVb [K07375]
* TUBB4A (102277135): tubulin beta 4A class IVa [K07375]
* 102277577: uncharacterized LOC102277577 [K07375]
* TUBB (102278004): tubulin beta class I [K07375]
* 102279506: tubulin beta [K07375]
* TUBB2A (102281195): tubulin beta-2B chain [K07375]
* TUBB6 (102283188): tubulin beta 6 class V [K07375]
* 102285043: tubulin beta chain [K07375]
* TUBB1 (102287404): tubulin beta 1 class VI [K07375]
* 106701394: tubulin beta-4B chain-like [K07375]
* ADCY5 (102276460): adenylate cyclase type 5 [K08045; EC 4.6.1.1]
* SLC18A2 (102271632): solute carrier family 18 member A2 [K08155]
* SLC18A1 (102274678): chromaffin granule amine transporter [K08155]
* HTRA2 (102273081): serine protease HTRA2, mitochondrial [K08669; EC 3.4.21.108]
* 102276866: cytochrome c [K08738]
* 102277261: cytochrome c [K08738]
* CYCS (102277620): cytochrome c [K08738]
* 102283393: cytochrome c [K08738]
* 106700494: cytochrome c [K08738]
* UBB (102266974): ubiquitin B [K08770]
* UBC (102286294): ubiquitin C [K08770]
* LRRK2 (102267844): leucine rich repeat kinase 2 [K08844; EC 2.7.11.1]
* ERN1 (102275172): serine/threonine-protein kinase/endoribonuclease IRE1 isoform X1 [K08852; EC 2.7.11.1, 3.1.26.-]
* EIF2AK3 (102270759): eukaryotic translation initiation factor 2-alpha kinase 3 [K08860; EC 2.7.11.1]
* XBP1 (102267259): LOW QUALITY PROTEIN: X-box-binding protein 1 [K09027]
* ATF6 (102274690): cyclic AMP-dependent transcription factor ATF-6 alpha [K09054]
* TRAP1 (102285355): TNF receptor associated protein 1 [K09488]
* HSPA5 (102283374): endoplasmic reticulum chaperone BiP [K09490; EC 5.6.1.10]
* PPIF (102269922): peptidyl-prolyl cis-trans isomerase F, mitochondrial [K09565; EC 5.2.1.8]
* KIF5A (102282376): kinesin family member 5A [K10396; EC 5.6.1.3]
* KIF5C (102285160): kinesin family member 5C [K10396; EC 5.6.1.3]
* KIF5B (102286740): kinesin family member 5B [K10396; EC 5.6.1.3]
* KLC1 (102270418): kinesin light chain 1 [K10407]
* KLC2 (102272561): kinesin light chain 2 [K10407]
* KLC4 (102284057): kinesin light chain 4 [K10407]
* KLC3 (102288105): kinesin light chain 3 [K10407]
* KEAP1 (102288117): kelch like ECH associated protein 1 [K10456]
* UBE2G1 (102276957): ubiquitin-conjugating enzyme E2 G1 isoform X1 [K10575; EC 2.3.2.23]
* UBE2J1 (102268112): ubiquitin-conjugating enzyme E2 J1 [K10578; EC 2.3.2.23]
* UBA7 (102271225): ubiquitin like modifier activating enzyme 7 [K10698; EC 6.2.1.45]
* SEM1 (102268542): 26S proteasome complex subunit SEM1 [K10881]
* SEM1 (102272412): SEM1, 26S proteasome complex subunit [K10881]
* NDUFB11 (102282284): NADH dehydrogenase [ubiquinone] 1 beta subcomplex subunit 11, mitochondrial [K11351]
* NDUFA12 (102281227): NADH dehydrogenase [ubiquinone] 1 alpha subcomplex subunit 12 [K11352]
* 102287792: NADH dehydrogenase [ubiquinone] 1 alpha subcomplex subunit 12 [K11352]
* NDUFA13 (102268230): NADH dehydrogenase [ubiquinone] 1 alpha subcomplex subunit 13 [K11353]
* SLC39A3 (102265946): solute carrier family 39 member 3 [K14709]
* SLC39A1 (102281223): solute carrier family 39 member 1 [K14709]
* SLC39A2 (102284991): solute carrier family 39 member 2 [K14709]
* SLC39A4 (102272378): solute carrier family 39 member 4 [K14710]
* SLC39A5 (102276668): solute carrier family 39 member 5 [K14711]
* SLC39A6 (102273091): solute carrier family 39 member 6 [K14712]
* SLC39A7 (102286632): solute carrier family 39 member 7 [K14713]
* SLC39A8 (102287443): solute carrier family 39 member 8 [K14714]
* SLC39A9 (102265745): solute carrier family 39 member 9 [K14715]
* SLC39A10 (102275532): solute carrier family 39 member 10 [K14716]
* SLC39A11 (102275043): zinc transporter ZIP11 [K14717]
* SLC39A11 (102275830): solute carrier family 39 member 11 [K14717]
* SLC39A12 (102284122): solute carrier family 39 member 12 [K14718]
* SLC39A13 (102277024): solute carrier family 39 member 13 [K14719]
* SLC39A14 (102286469): solute carrier family 39 member 14 [K14720]
* VDAC2 (102281314): voltage-dependent anion-selective channel protein 2 [K15040]
* VDAC3 (102280707): voltage-dependent anion-selective channel protein 3 [K15041]
* MCU (102264532): calcium uniporter protein, mitochondrial [K20858]
* DUSP1 (102266766): dual specificity protein phosphatase 1 [K21278; EC 3.1.3.16, 3.1.3.48]
* MFN1 (102275311): mitofusin 1 [K21356; EC 3.6.5.-]
* 102271132: natural resistance-associated macrophage protein 2 [K21398]
* 102272543: natural resistance-associated macrophage protein 2-like [K21398]
* SLC11A2 (102284658): solute carrier family 11 member 2 [K21398]
